A KEGG organism pathway
Organism: Hymenobacter taeanensis (Prokaryotes > Bacteria > Bacteroidota > Hymenobacter)
The steps and any description are KEGG's general ones. This genome's genes are matched to them by orthology.

Reaction sequence 1 (genes listed for only part of it)
1. Chorismate <=> Isochorismate (R01717, EC 5.4.4.2). Catalysed by isochorismate synthase: HMJ29_00515.
2. Isochorismate => 2-Succinyl-5-enolpyruvyl-6-hydroxy-3-cyclohexene-1-carboxylate. Isochorismate + 2-Oxoglutarate <=> 2-Succinyl-5-enolpyruvyl-6-hydroxy-3-cyclohexene-1-carboxylate + CO2 (R08165, EC 2.2.1.9). Catalysed by 2-succinyl-5-enolpyruvyl-6-hydroxy-3-cyclohexene-1-carboxylate synthase: menD (HMJ29_00520).
3. 2-Succinyl-5-enolpyruvyl-6-hydroxy-3-cyclohexene-1-carboxylate => (1R,6R)-6-Hydroxy-2-succinylcyclohexa-2,4-diene-1-carboxylate. Reaction R08166. No gene is listed for this step.
4. (1R,6R)-6-Hydroxy-2-succinylcyclohexa-2,4-diene-1-carboxylate => 2-Succinylbenzoate. 2-Succinylbenzoate + H2O <=> (1R,6R)-6-Hydroxy-2-succinylcyclohexa-2,4-diene-1-carboxylate (R04031, EC 4.2.1.113). Catalysed by o-succinylbenzoate synthase: HMJ29_00130.
5. 2-Succinylbenzoate => 2-Succinylbenzoyl-CoA. ATP + 2-Succinylbenzoate + CoA <=> AMP + Diphosphate + 2-Succinylbenzoyl-CoA (R04030, EC 6.2.1.26). Catalysed by o-succinylbenzoate---CoA ligase: HMJ29_00550.
6. 2-Succinylbenzoyl-CoA <=> 1,4-Dihydroxy-2-naphthoyl-CoA. 2-Succinylbenzoyl-CoA <=> 1,4-Dihydroxy-2-naphthoyl-CoA + H2O (R07263, EC 4.1.3.36). Catalysed by naphthoate synthase: menB (HMJ29_00525).
7. 1,4-Dihydroxy-2-naphthoyl-CoA => 1,4-Dihydroxy-2-naphthoate. 1,4-Dihydroxy-2-naphthoyl-CoA + H2O <=> 1,4-Dihydroxy-2-naphthoate + CoA (R07262, EC 3.1.2.28). Catalysed by 1,4-dihydroxy-2-naphthoyl-CoA hydrolase: HMJ29_00510.
8. 1,4-Dihydroxy-2-naphthoate + all-trans-Polyprenyl diphosphate => Demethylmenaquinol. all-trans-Polyprenyl diphosphate + 1,4-Dihydroxy-2-naphthoate <=> Demethylmenaquinol + Diphosphate + CO2 (R10757, EC 2.5.1.74). Catalysed by 1,4-dihydroxy-2-naphthoate polyprenyltransferase: HMJ29_00950.
9. Demethylmenaquinol => Menaquinol. Demethylmenaquinol + S-Adenosyl-L-methionine <=> Menaquinol + S-Adenosyl-L-homocysteine (R09736, EC 2.1.1.163). Catalysed by demethylmenaquinone methyltransferase / 2-methoxy-6-polyprenyl-1,4-benzoquinol methylase: ubiE (HMJ29_16335).

Further reactions
2-Methoxy-6-all-trans-polyprenyl-1,4-benzoquinol => 5-Methoxy-2-methyl-3-(all-trans-polyprenyl)benzene-1,4-diol. S-Adenosyl-L-methionine + 2-Methoxy-6-all-trans-polyprenyl-1,4-benzoquinol <=> S-Adenosyl-L-homocysteine + 5-Methoxy-2-methyl-3-(all-trans-polyprenyl)benzene-1,4-diol (R09737, EC 2.1.1.201). Catalysed by demethylmenaquinone methyltransferase / 2-methoxy-6-polyprenyl-1,4-benzoquinol methylase: ubiE.
Phylloquinone => Phylloquinol. Phylloquinone + NADH + H+ <=> Phylloquinol + NAD+ (R03816, EC 1.6.5.2). Catalysed by NAD(P)H dehydrogenase (quinone): wrbA (HMJ29_04305), HMJ29_18270; NAD(P)H dehydrogenase (quinone): HMJ29_20050.
Menaquinone => Menaquinol. Menaquinone + H+ + NADH <=> Menaquinol + NAD+ (R02964, EC 1.6.5.2). Catalysed by NAD(P)H dehydrogenase (quinone): wrbA, HMJ29_18270; NAD(P)H dehydrogenase (quinone): HMJ29_20050.
3-(4-Hydroxyphenyl)pyruvate => Homogentisate. 3-(4-Hydroxyphenyl)pyruvate + Oxygen <=> Homogentisate + CO2 (R02521, EC 1.13.11.27). Catalysed by 4-hydroxyphenylpyruvate dioxygenase: hppD (HMJ29_00085).
2-Polyprenyl-6-methoxy-1,4-benzoquinone + S-Adenosyl-L-methionine <=> 2-Polyprenyl-3-methyl-6-methoxy-1,4-benzoquinone + S-Adenosyl-L-homocysteine (R08774). Catalysed by demethylmenaquinone methyltransferase / 2-methoxy-6-polyprenyl-1,4-benzoquinol methylase: ubiE.

This pathway is Ubiquinone and other terpenoid-quinone biosynthesis - Hymenobacter taeanensis.
KEGG pathway hts00130
Class: Metabolism > Metabolism of cofactors and vitamins
